A KEGG organism pathway
Organism: Methylorubrum populi (Prokaryotes > Bacteria > Alphaproteobacteria > Methylorubrum)
The steps and any description are KEGG's general ones. This genome's genes are matched to them by orthology.

## Genes
Mpop_0598: flagellar hook-basal body complex protein FliE [K02408]
Mpop_2636: flagellar hook-basal body complex subunit FliE [K02408]
Mpop_0608: flagellar M-ring protein FliF [K02409]
Mpop_4573: flagellar M-ring protein FliF [K02409]
Mpop_0617: flagellar motor switch protein FliG [K02410]
Mpop_4572: flagellar motor switch protein FliG [K02410]
Mpop_4571: putative flagellar assembly protein FliH [K02411]
Mpop_0656: ATPase, FliI/YscN family [K02412; EC 7.4.2.8]
Mpop_0746: flagellar protein export ATPase FliI [K02412; EC 7.4.2.8]
Mpop_0745: flagellar export protein FliJ [K02413]
Mpop_0604: flagellar basal body-associated protein FliL [K02415]
Mpop_3247: flagellar basal body-associated protein FliL [K02415]
Mpop_0621: flagellar motor switch protein FliM [K02416]
Mpop_3248: flagellar motor switch protein FliM [K02416]
Mpop_0618: flagellar motor switch protein FliN [K02417]
Mpop_4570: flagellar motor switch protein FliN [K02417]
Mpop_4725: surface presentation of antigens (SPOA) protein [K02417]
Mpop_2639: conserved hypothetical protein [K02418]
Mpop_0498: flagellar biosynthetic protein FliP [K02419]
Mpop_0605: flagellar biosynthetic protein FliP [K02419]
Mpop_0663: flagellar biosynthetic protein FliQ [K02420]
Mpop_2635: flagellar biosynthetic protein FliQ [K02420]
Mpop_0665: putative flagellar biosynthetic protein [K02421]
Mpop_2634: flagellar biosynthetic protein FliR [K02421]
Mpop_0664: flagellar biosynthesis protein FlhA [K02400]
Mpop_0740: flagellar biosynthesis protein FlhA [K02400]
Mpop_0616: flagellar biosynthetic protein FlhB [K02401]
Mpop_2633: flagellar biosynthetic protein FlhB [K02401]
Mpop_0600: FlgA, flagellar basal-body P-ring formation protein [K02386]
Mpop_3244: flagella basal body P-ring formation protein FlgA [K02386]
Mpop_0596: flagellar basal body rod protein [K02387]
Mpop_2638: putative flagellar basal-body rod protein [K02387]
Mpop_0597: flagellar basal-body rod protein FlgC [K02388]
Mpop_2637: flagellar basal-body rod protein FlgC [K02388]
Mpop_4075: protein of unknown function DUF1078 domain protein [K02388]
Mpop_0662: flagellar hook capping protein [K02389]
Mpop_4575: flagellar hook capping protein [K02389]
Mpop_0657: flagellar basal body FlaE domain protein [K02390]
Mpop_0889: protein of unknown function DUF1078 domain protein [K02390]
Mpop_0655: flagellar basal body rod protein [K02391]
Mpop_3246: flagellar basal body rod protein [K02391]
Mpop_0599: flagellar basal-body rod protein FlgG [K02392]
Mpop_3245: flagellar basal-body rod protein FlgG [K02392]
Mpop_0603: flagellar L-ring protein [K02393]
Mpop_3243: flagellar L-ring protein [K02393]
Mpop_0601: flagellar P-ring protein [K02394]
Mpop_3238: flagellar P-ring protein [K02394]
Mpop_0667: conserved hypothetical protein [K02395]
Mpop_3239: conserved hypothetical protein [K02395]
Mpop_0658: flagellar hook-associated protein FlgK [K02396]
Mpop_0890: flagellar hook-associated protein FlgK [K02396]
Mpop_0659: flagellar hook-associated 3 family protein [K02397]
Mpop_0891: conserved hypothetical protein [K02397]
Mpop_0651: flagellin domain protein [K02406]
Mpop_1193: conserved hypothetical protein [K02406]
conserved hypothetical protein (Mpop_1194): putative flagellin C-ter domain [K02406]
Mpop_0622: chemotaxis MotA protein [K02556]
Mpop_5375: MotA/TolQ/ExbB proton channel [K02556]
Mpop_0610: OmpA/MotB domain protein [K02557]
Mpop_5376: OmpA/MotB domain protein [K02557]
Mpop_0611: putative chemotaxis protein precursor [K10564]
Mpop_0612: flagellar hook-length control protein [K10565]
Mpop_0586: RNA polymerase, sigma 70 subunit, RpoD [K03086]
Mpop_2429: RNA polymerase, sigma 54 subunit, RpoN [K03092]
Mpop_4569: two component, sigma54 specific, transcriptional regulator, Fis family [K10943]

The pathway described above: Flagellar assembly - Methylorubrum populi
KEGG pathway mpo02040
Class: Cellular Processes > Cell motility
